Cell cycle organisation > mitosis and meiosis > metaphase to anaphase transition > Anaphase-Promoting Complex/Cyclosome (APC/C)-dependent ubiquitination > activator protein (CDC20)
Marchantia polymorpha, MapMan bin assignment (PLAZA 5.0)

Identifier: 13.3.3.1.4
Parent bin: Cell cycle organisation > mitosis and meiosis > metaphase to anaphase transition > Anaphase-Promoting Complex/Cyclosome (APC/C)-dependent ubiquitination

Genes assigned to this bin (2):
- Mapoly0007s0003
- Mapoly0033s0088
